# Cationic antimicrobial peptide (CAMP) resistance - Streptomyces actuosus
KEGG pathway sact01503
Organism: Streptomyces actuosus (Prokaryotes > Bacteria > Actinomycetota > Streptomyces)
Projected from a reference pathway through KEGG orthologs, so not all of it need apply to this organism.
Only part of this genome's gene assignments is listed here.
Class: Human Diseases > Drug resistance: antimicrobial

[Genes]
- DMT42_12015: N-acetylmuramoyl-L-alanine amidase [K01448; EC 3.5.1.28]
- DMT42_19840: peptidyl-prolyl cis-trans isomerase [K03767; EC 5.2.1.8]
